Organism: Chimaeribacter arupi. Proteins placed by automatic annotation (unreviewed entries).

Other members. Genes: CYR34_14555 (A0A2N5EKU6)

Pathway: sucrose metabolism (glycan biosynthesis) in Chimaeribacter arupi.
